Purine nucleoside salvage in Canis lupus familiaris

Class: Purine metabolism. Proteins placed by automatic annotation (unreviewed entries).

Member: purine-nucleoside phosphorylase (EC 2.4.2.1). Genes: PNP (A0A8I3PDN5)
  guanosine + phosphate = alpha-D-ribose 1-phosphate + guanine [RHEA:13233]
  inosine + phosphate = alpha-D-ribose 1-phosphate + hypoxanthine [RHEA:27646]
  2'-deoxyguanosine + phosphate = 2-deoxy-alpha-D-ribose 1-phosphate + guanine [RHEA:27738]
  2'-deoxyinosine + phosphate = 2-deoxy-alpha-D-ribose 1-phosphate + hypoxanthine [RHEA:27750]
Member: purine-nucleoside phosphorylase (EC 2.4.2.1). Genes: PNP (A0A8I3PKI7)
  guanosine + phosphate = alpha-D-ribose 1-phosphate + guanine [RHEA:13233]
  inosine + phosphate = alpha-D-ribose 1-phosphate + hypoxanthine [RHEA:27646]
  2'-deoxyinosine + phosphate = 2-deoxy-alpha-D-ribose 1-phosphate + hypoxanthine [RHEA:27750]
  2'-deoxyguanosine + phosphate = 2-deoxy-alpha-D-ribose 1-phosphate + guanine [RHEA:27738]
